# KEGG_GALACTOKINASE

Organism: Populus trichocarpa
Source: PlantGSEA

galactokinase

Genes (3):
Potri.008G102800 Potri.010G148100 Potri.006G070500
